Pathway: Protein processing in endoplasmic reticulum - Paenibacillus elgii
KEGG pathway pelg04141
Organism: Paenibacillus elgii (Prokaryotes > Bacteria > Bacilli > Paenibacillus)
Genes are placed on KEGG's reference pathway by orthology. The organism may not use every step.
Only part of this genome's gene assignments is listed here.
Class: Genetic Information Processing > Folding, sorting and degradation

[Genes]
* htpG (ACJ7K1_08910): molecular chaperone HtpG [K04079]
